DTTP biosynthesis in Bacteroides helcogenes P 36-108

Class: Pyrimidine metabolism. Proteins placed by automatic annotation (unreviewed entries).

Member: thymidylate synthase (EC 2.1.1.45). Genes: thyA (Bache_3297, E6ST16)
  dUMP + (6R)-5,10-methylene-5,6,7,8-tetrahydrofolate = 7,8-dihydrofolate + dTMP [RHEA:12104]
